Fatty acid beta-oxidation in Labilibaculum manganireducens

Class: Lipid metabolism. Proteins placed by automatic annotation (unreviewed entries).

Member: 3-hydroxyacyl-CoA dehydrogenase (EC 1.1.1.35). Genes: BZG01_18705 (A0A2N3HUR3)
  a (3S)-3-hydroxyacyl-CoA + NAD(+) = a 3-oxoacyl-CoA + NADH + H(+) [RHEA:22432]
